A KEGG organism pathway
Organism: Sphingobacterium zhuxiongii (Prokaryotes > Bacteria > Bacteroidota > Sphingobacterium)
Genes are placed on KEGG's reference pathway by orthology. The organism may not use every step.

Genes
- secY (GFH32_15205): preprotein translocase subunit SecY [K03076]
- secE (GFH32_03575): preprotein translocase subunit SecE [K03073]
- secG (GFH32_16360): preprotein translocase subunit SecG [K03075]
- GFH32_05825: protein translocase subunit SecDF [K12257]
- yajC (GFH32_05240): preprotein translocase subunit YajC [K03210]
- yidC (GFH32_04195): membrane protein insertase YidC [K03217]
- secA (GFH32_00095): preprotein translocase subunit SecA [K03070; EC 7.4.2.8]
- GFH32_03310: signal recognition particle protein [K03106; EC 3.6.5.4]
- ffs (GFH32_02440): signal recognition particle sRNA small type [K01983]
- ftsY (GFH32_00200): signal recognition particle-docking protein FtsY [K03110]
- tatA (GFH32_04165): twin-arginine translocase TatA/TatE family subunit [K03116]
- tatA (GFH32_14060): twin-arginine translocase TatA/TatE family subunit [K03116]
- tatC (GFH32_03435): twin-arginine translocase subunit TatC [K03118]
- lepB (GFH32_01795): signal peptidase I [K03100; EC 3.4.21.89]
- GFH32_03040: lipoprotein signal peptidase [K03101; EC 3.4.23.36]
- GFH32_16825: hypothetical protein [K13280; EC 3.4.21.89]

This pathway is Protein export - Sphingobacterium zhuxiongii.
KEGG pathway sphe03060
Class: Genetic Information Processing > Folding, sorting and degradation
